Protoheme biosynthesis in Armadillidium nasatum

Class: Porphyrin-containing compound metabolism. Proteins placed by automatic annotation (unreviewed entries).

Sub-pathway: protoheme from protoporphyrin-IX
Step 1 of 1: protoporphyrin ferrochelatase (EC 4.98.1.1). Genes: FeCh_1 (Anas_08374, A0A5N5SM54), FeCh_0 (Anas_07667, A0A5N5TDT9)
  heme b + 2 H(+) = protoporphyrin IX + Fe(2+) [RHEA:22584]
